Pathway: Arginine biosynthesis - Micromonas pusilla
KEGG pathway mpp00220
Organism: Micromonas pusilla (Eukaryotes > Plants > Green algae > Mamiellophyceae)
Derived from the reference map by orthology, which does not show that the pathway is active here.
Class: Metabolism > Amino acid metabolism

Ornithine biosynthesis, glutamate => ornithine (module M00028, complete in this genome)
1. L-Glutamate => N-Acetyl-L-glutamate. Acetyl-CoA + L-Glutamate <=> CoA + N-Acetyl-L-glutamate (R00259, EC 2.3.1.1). Catalysed by glutamate N-acetyltransferase / amino-acid N-acetyltransferase: MICPUCDRAFT_58397; amino-acid N-acetyltransferase: MICPUCDRAFT_45566.
2. N-Acetyl-L-glutamate => N-Acetyl-L-glutamate 5-phosphate. ATP + N-Acetyl-L-glutamate <=> ADP + N-Acetyl-L-glutamate 5-phosphate (R02649, EC 2.7.2.8). Catalysed by acetylglutamate kinase: MICPUCDRAFT_34118.
3. N-Acetyl-L-glutamate 5-phosphate => N-Acetyl-L-glutamate 5-semialdehyde. N-Acetyl-L-glutamate 5-semialdehyde + Orthophosphate + NADP+ <=> N-Acetyl-L-glutamate 5-phosphate + NADPH + H+ (R03443, EC 1.2.1.38). Catalysed by N-acetyl-gamma-glutamyl-phosphate reductase: MICPUCDRAFT_45655.
4. N-Acetyl-L-glutamate 5-semialdehyde => N-Acetylornithine. N-Acetylornithine + 2-Oxoglutarate <=> N-Acetyl-L-glutamate 5-semialdehyde + L-Glutamate (R02283, EC 2.6.1.11). Catalysed by acetylornithine aminotransferase: MICPUCDRAFT_59169.
5. N-Acetylornithine => L-Ornithine. N-Acetylornithine + H2O <=> Acetate + L-Ornithine (R00669, EC 3.5.1.16). Catalysed by acetylornithine deacetylase: MICPUCDRAFT_33575. Alternatively: N-Acetylornithine + L-Glutamate <=> L-Ornithine + N-Acetyl-L-glutamate (R02282, EC 2.3.1.35). Catalysed by glutamate N-acetyltransferase / amino-acid N-acetyltransferase: MICPUCDRAFT_58397.

Arginine biosynthesis, ornithine => arginine (module M00844, complete in this genome)
1. Carbamoyl phosphate + L-Ornithine => L-Citrulline. Carbamoyl phosphate + L-Ornithine <=> Orthophosphate + L-Citrulline (R01398, EC 2.1.3.3). Catalysed by ornithine carbamoyltransferase: MICPUCDRAFT_25133.
2. L-Citrulline + L-Aspartate => N-(L-Arginino)succinate. ATP + L-Citrulline + L-Aspartate <=> AMP + Diphosphate + N-(L-Arginino)succinate (R01954, EC 6.3.4.5). Catalysed by argininosuccinate synthase: MICPUCDRAFT_45942.
3. N-(L-Arginino)succinate => L-Arginine + Fumarate. N-(L-Arginino)succinate <=> Fumarate + L-Arginine (R01086, EC 4.3.2.1). Catalysed by argininosuccinate lyase: MICPUCDRAFT_12633.

Ornithine-ammonia cycle (module M00978, partly present)
1. Ammonia => L-Glutamine. ATP + L-Glutamate + Ammonia <=> ADP + Orthophosphate + L-Glutamine (R00253, EC 6.3.1.2). Catalysed by glutamine synthetase: GLN (MICPUCDRAFT_30309), JGI:MicpuC2_4228 (MICPUCDRAFT_4228), GLNA (MICPUCDRAFT_55724).
2. L-Glutamine => Carbamoyl phosphate. 2 ATP + L-Glutamine + HCO3- + H2O <=> 2 ADP + Orthophosphate + L-Glutamate + Carbamoyl phosphate (R00575, EC 6.3.5.5). Catalysed by carbamoyl-phosphate synthase large subunit: MICPUCDRAFT_16722; carbamoyl-phosphate synthase small subunit: MICPUCDRAFT_46001.
3. Carbamoyl phosphate => L-Citrulline. Reaction R01398 (MICPUCDRAFT_25133), as in step 1 of module M00844.
4. L-Citrulline => N-(L-Arginino)succinate. Reaction R01954 (MICPUCDRAFT_45942), as in step 2 of module M00844.
5. N-(L-Arginino)succinate => L-Arginine. Reaction R01086 (MICPUCDRAFT_12633), as in step 3 of module M00844.
6. L-Arginine => CO2 + Ammonia. Reaction R13308. No gene is listed for this step.

Further reactions
  N-Acetyl-L-citrulline => L-Citrulline. N-Acetyl-L-citrulline + H2O <=> Acetate + L-Citrulline (R09107, EC 3.5.1.16). Catalysed by acetylornithine deacetylase: MICPUCDRAFT_33575.
  L-Arginine => L-Ornithine + Urea. L-Arginine + H2O <=> L-Ornithine + Urea (R00551, EC 3.5.3.1). Catalysed by arginase: MICPUCDRAFT_15814.
  L-Glutamine => Ammonia. L-Glutamine + H2O <=> L-Glutamate + Ammonia (R00256, EC 6.3.5.5). Catalysed by carbamoyl-phosphate synthase large subunit: MICPUCDRAFT_16722; carbamoyl-phosphate synthase small subunit: MICPUCDRAFT_46001.
  2-Oxoglutarate => L-Glutamate. L-Alanine + 2-Oxoglutarate <=> Pyruvate + L-Glutamate (R00258, EC 2.6.1.2). Catalysed by alanine transaminase: MICPUCDRAFT_46391.
  2-Oxoglutarate => L-Glutamate. L-Aspartate + 2-Oxoglutarate <=> Oxaloacetate + L-Glutamate (R00355, EC 2.6.1.1). Catalysed by aspartate aminotransferase, chloroplastic: ASP1 (MICPUCDRAFT_30404).

Modules complete in this genome
  Ornithine biosynthesis, glutamate => ornithine (M00028)
  Arginine biosynthesis, ornithine => arginine (M00844)
